Osmoregulated periplasmic glucan (OPG) biosynthesis in Altericroceibacterium spongiae

Class: Glycan metabolism. Proteins placed by automatic annotation (unreviewed entries).

Other members. Genes: D6851_00510 (A0A420ESA2)
